# Cobalamin transport and metabolism - Amycolatopsis methanolica
KEGG pathway amq04980
Organism: Amycolatopsis methanolica (Prokaryotes > Bacteria > Actinomycetota > Amycolatopsis)
Derived from the reference map by orthology, which does not show that the pathway is active here.
Class: Organismal Systems > Digestive system

Interactions and regulation (reference wiring, genes placed by orthology)
- Key: -> activation, -| inhibition, => induced expression, =| repressed expression, --- binding, -+- dissociation, ..> indirect effect, -/- lost interaction, ... state change.
- AMETH_1361 [MMAB] -> Cob(II)alamin (binding/association)
- Cobamide coenzyme -> mutA/mutB
- Cobamide coenzyme --- argK
- argK --- mutA/mutB

Genes
- AMETH_1361: ATP/cobalamin adenosyltransferase [K00798; EC 2.5.1.17]
- argK (AMETH_0853): LAO/AO transport system kinase [K07588; EC 3.6.5.-]
- argK (AMETH_5547): LAO/AO transport system kinase [K07588; EC 3.6.5.-]
- mutA (AMETH_0851): methylmalonyl-CoA mutase, small subunit [K01847; EC 5.4.99.2]
- mutB (AMETH_0852): methylmalonyl-CoA mutase, small subunit [K01847; EC 5.4.99.2]
- metH (AMETH_2805): 5-methyltetrahydrofolate--homocysteine methyltransferase [K00548; EC 2.1.1.13]
- metH (AMETH_3562): methionine synthase [K00548; EC 2.1.1.13]
